One subsystem of Path2Models BMID000000140574, a genome-scale metabolic model of Acidovorax sp. (strain JS42): 1 reaction and 1 gene.
The model assigns no subsystems; reactions are grouped by the KEGG pathway of their KEGG reaction, so a group may be only a fragment of its pathway. Arrows are two-way because the pipeline did not curate directions.

1. Palmitoyl-CoA:L-serine C-palmitoyltransferase (decarboxylating), EC 2.3.1.50
   H(+) + L-serine + palmitoyl-CoA ⇌ CoA + CO(2) + 3-dehydro-D-sphinganine  (intracellular)
   Genes: MetaCyc_GHWE_3118_MONOMER

Subsystem: Sphingolipid metabolism